One subsystem of EMBL GEMs Bermanella marisrubri RED65, a genome-scale metabolic model of Bermanella marisrubri RED65: 3 reactions and 1 gene.
The model file names no subsystems; reactions are grouped by the subsystem or pathway that their identifiers have in BiGG, VMH, KEGG or MetaCyc, so a group may be only a fragment of its pathway.

1. Palmitoyl CoA desaturase  n C160CoA   n C161CoA, EC 1.14.19.1
   H+ + NADPH + O2 + Palmitoyl-CoA (n-C16:0CoA) -> 2 H2O + Hexadecenoyl-CoA (n-C16:1CoA) + NADP+  (cytosol)
   Genes: WP_007017402.1

2. FAO10
   ATP + 9 CoA + 7 FAD + 8 H2O + 8 NAD+ + Octadecenoate (n-C18:1) -> 9 Acetyl-CoA + AMP + 7 FADH2 + 8 H+ + 8 NADH + Diphosphate  (cytosol)

3. PLCD
   H2O + Phosphatidyl 1D myo inositol -> 1,2-Diacyl-sn-glycerol (dihexadecanoyl, n-C16:0) + H+ + 1D-myo-Inositol 1-phosphate  (cytosol)

Subsystem: Fatty Acid Metabolism